Organism: Tolypothrix bouteillei VB521301. Proteins placed by automatic annotation (unreviewed entries).

Other members. Genes: efp (DA73_0400027090, A0A0C1MZJ1)

Pathway: polypeptide chain elongation (protein biosynthesis) in Tolypothrix bouteillei VB521301.
